Lactobacillus kefiranofaciens W182

Carbohydrate-active enzymes of this genome, by CAZy family (locus or protein name [GenBank protein]).
Taxonomy ID: 267818
Lineage: cellular organisms; Bacteria; Bacillati; Bacillota; Bacilli; Lactobacillales; Lactobacillaceae; Lactobacillus
Glycoside Hydrolases (GH) in 22 proteins; GlycosylTransferases (GT) in 29 proteins; Carbohydrate Esterases (CE) in 1 proteins; Carbohydrate-Binding Modules (CBM) in 5 proteins

GH1 (1): U2870_02185 [WQH37057.1]
GH2 (1): U2870_11150 [WQH36014.1]
GH3 (1): U2870_02805 [WQH36569.1]
GH25 (4): U2870_00875 [WQH36235.1]; U2870_07685 [WQH35442.1]; U2870_11580 [WQH36081.1]; U2870_03575 [WQH36709.1]
GH31 (2): U2870_08295 [WQH35542.1]; U2870_06360 [WQH35218.1]
GH32 (2): U2870_09895 [WQH35821.1]; U2870_05275 [WQH37002.1]
GH36 (2): U2870_11200 [WQH36023.1]; U2870_10600 [WQH35918.1]
GH42 (1): U2870_11165 [WQH36017.1]
GH65 (1): U2870_06625 [WQH35264.1]
GH73 (2): U2870_08855 [WQH35630.1]; U2870_05175 [WQH36990.1]
GH170 (3): U2870_05415 [WQH37022.1]; U2870_00460 [WQH36164.1]; U2870_07795 [WQH35460.1]
GT1 (2): U2870_06065 (fragment) [WQH35168.1]; U2870_06060 (fragment) [WQH35167.1]
GT2 (5): U2870_06030 [WQH35162.1]; U2870_02640 [WQH36538.1]; U2870_06055 [WQH35166.1]; U2870_08520 [WQH35576.1]; U2870_08195 [WQH35522.1]
GT4 (8): U2870_01335 (fragment) [WQH36309.1]; U2870_01330 (fragment) [WQH36308.1]; U2870_10305 [WQH35870.1]; U2870_04260 [WQH36831.1]; U2870_06015 [WQH35159.1]; U2870_08495 (fragment) [WQH35574.1]; U2870_10310 [WQH35871.1]; U2870_05220 [WQH36996.1]
GT5 (1): U2870_03240 (GlgA) [WQH36645.1]
GT8 (3): U2870_07975 [WQH35481.1]; U2870_07980 [WQH35482.1]; U2870_07970 [WQH35480.1]
GT26 (1): U2870_05225 [WQH36997.1]
GT28 (1): U2870_02550 (MurG) [WQH36520.1]
GT32 (1): U2870_05190 [WQH36992.1]
GT35 (1): U2870_03235 [WQH36644.1]
GT51 (3): U2870_04085 [WQH36797.1]; U2870_10750 [WQH35942.1]; U2870_00770 [WQH36221.1]
GT119 (2): U2870_02825 [WQH36573.1]; U2870_02425 [WQH36496.1]
GT125 (1): U2870_06040 [WQH35164.1]
CE9 (1): U2870_08300 (NagA) [WQH35543.1]
CBM34+GH13 (1): U2870_03230 [WQH36643.1]
CBM48+GH13 (1): U2870_03255 (GlgB) [WQH36648.1]
CBM50 (2): U2870_01820 [WQH36392.1]; U2870_04090 [WQH36798.1]
CBM50+CBM50 (1): U2870_04800 [WQH36928.1]